IAA biosynthesis VI (via indole-3-acetamide)

Organism: Cajanus cajan
Source: Plant Reactome R-CCA-1119388; GO: obsolete indoleacetic acid biosynthetic process via tryptophan (GO:0009848)

Inferred computationally, by protein orthology, from the curated rice pathway; names of forms and residue numbers follow that pathway's proteins.

Parent pathway: Hormone signaling, transport, and metabolism

Steps:

Step 1. indole acetamide hydrolase/amidase
Inputs: indole-3-acetamide + H2O
Outputs: IAA + NH3
Location: cytosol
Catalysed by: C.cajan_06830, amidase activity (EC 3.5.1.4)
Where:
  IAA = indole-3-acetic acid

Members (1): C.cajan_06830